Organism: Brachypodium distachyon
Source: MapMan bin assignment (PLAZA 5.0)

IMP inner mitochondrial membrane signal peptidase heterodimer (3):
LOC100831078 LOC100827315 LOC100828250

MPP mitochondrial signal peptidase heterodimer (6):
LOC100836495 Bradi2g61800 LOC100844576 LOC100846716 LOC100822433 LOC100826527

Preprotein processing peptidase (2):
- LOC100826814 (intermediate cleaving peptidase 55, mitochondrial)
- LOC100836161 (xaa-Pro dipeptidase)

Mitochondrial intermediate peptidase (1):
- LOC100825697 (mitochondrial intermediate peptidase, mitochondrial)

Preprotein processing peptidase (2):
LOC100837076, LOC100840889

Peptid degrading peptidase (1):
- LOC100836872 (presequence protease 1, chloroplastic/mitochondrial)

MapMan bin: Protein modification > targeting peptide maturation > mitochondrion
Identifier: 18.11.2
Parent bin: Protein modification > targeting peptide maturation
Child terms with annotated genes: Protein modification > targeting peptide maturation > mitochondrion > IMP inner mitochondrial membrane signal peptidase heterodimer (3); Protein modification > targeting peptide maturation > mitochondrion > MPP mitochondrial signal peptidase heterodimer (6); Protein modification > targeting peptide maturation > mitochondrion > preprotein processing peptidase (ICP55) (2); Protein modification > targeting peptide maturation > mitochondrion > mitochondrial intermediate peptidase (OCT1/MIP) (1); Protein modification > targeting peptide maturation > mitochondrion > preprotein processing peptidase (ATP23) (2); Protein modification > targeting peptide maturation > mitochondrion > targeting peptid degrading peptidase (PreP) (1)
